Chlorocyclohexane and chlorobenzene degradation in Rahnella sp. (strain Y9602)
Subsystem of Path2Models BMID000000140253, a genome-scale metabolic model of Rahnella sp. (strain Y9602). It holds 7 reactions and 3 genes.
The model assigns no subsystems; reactions are grouped by the KEGG pathway of their KEGG reaction, so a group may be only a fragment of its pathway. Arrows are two-way because the pipeline did not curate directions.

1. 4-carboxymethylenebut-2-en-4-olide lactonohydrolase (MNXR60298_i), EC 3.1.1.45
   H2O + trans-dienelactone <-> H(+) + maleylacetate  (intracellular)
   Genes: Rahaq_1172 or Rahaq_4166

2. 4-Carboxymethylenebut-2-en-4-olide lactonohydrolase (MNXR10798_i), EC 3.1.1.45
   H2O + 4-carboxylatomethylenebut-2-en-4-olide <-> H(+) + maleylacetate  (intracellular)
   Genes: Rahaq_1172 or Rahaq_4166

3. Chloroacetic acid halidohydrolase (MNXR9912_i), EC 3.8.1.10, 3.8.1.2, 3.8.1.3, 3.8.1.9
   H(+) + glycolate + Cl(-) <-> chloroacetate + H2O  (intracellular)
   Genes: Rahaq_1386

4. 4-carboxymethylenebut-2-en-4-olide lactonohydrolase (MNXR60296_i), EC 3.1.1.45
   H2O + 2,5-dichloro-trans-dienelactone <-> H(+) + 2,5-dichloro-4-oxohex-2-enedioate(2-)  (intracellular)
   Genes: Rahaq_1172 or Rahaq_4166

5. R05511 (MNXR16163_i), EC 3.1.1.45
   H2O + cis-2-chloro-4-carboxylatomethylenebut-2-en-1,4-olide <-> H(+) + 2-chloromaleylacetate  (intracellular)
   Genes: Rahaq_1172 or Rahaq_4166

6. Protoanemonin lactonohydrolase (MNXR41907_i), EC 3.1.1.45
   H2O + protoanemonin <-> H(+) + cis-Acetylacrylate  (intracellular)
   Genes: Rahaq_1172 or Rahaq_4166

7. 2,3,5-trichlorodienelactone lactonohydrolase (MNXR61046_i), EC 3.1.1.45
   H2O + 2,3,5-Trichlorodienelactone <-> H(+) + 2,3,5-trichloromaleylacetic acid  (intracellular)
   Genes: Rahaq_1172 or Rahaq_4166

Genes: Rahaq_1172, Rahaq_4166, Rahaq_1386